Aminobenzoate degradation - Occallatibacter riparius
KEGG pathway orp00627
Organism: Occallatibacter riparius (Prokaryotes > Bacteria > Acidobacteriota > Occallatibacter)
Genes are placed on KEGG's reference pathway by orthology. The organism may not use every step.
Only part of this genome's gene assignments is listed here.
Class: Metabolism > Xenobiotics biodegradation and metabolism

## Reactions
  4-Hydroxyphenylglyoxylate => 4-Hydroxybenzaldehyde. 4-Hydroxyphenylglyoxylate <=> 4-Hydroxybenzaldehyde + CO2 (R02672, EC 4.1.1.7). Catalysed by benzoylformate decarboxylase: mdlC (MOP44_04330).
  alpha-Oxo-benzeneacetic acid => Benzaldehyde. alpha-Oxo-benzeneacetic acid <=> Benzaldehyde + CO2 (R01764, EC 4.1.1.7). Catalysed by benzoylformate decarboxylase: mdlC.
